Asparagine Biosynthesis (PW413529)

Organism: Escherichia coli (strain MS 21-1)
Category: Metabolic
Propagated by homology from PW000813

Description:
Asparagine is an amino acid used in protein synthesis, specifically the biosynthesis of glycoproteins. In E.coli, L-asparagine can be synthesized from L-aspartic acid by either utilizing asparagine synthetase B with L-glutamine or ammonia. Both reactions are driven by ATP however the reaction with ammonia utilizes both asparagine synthetase B and aspartate-ammonia ligase.

Genes in the diagram:
asnB, asnA, aspC, iaaA, ansA, ansB

Compounds and other labels in the diagram:
Adenosine monophosphate; Adenosine triphosphate; Ammonium; Hydrogen Ion; L-Asparagine; L-Aspartic acid; L-Glutamic acid; L-Glutamine; Oxalacetic acid; Oxoglutaric acid; Pyrophosphate; Water